Organism: Lotus japonicus
Source: MapMan bin assignment (PLAZA 5.0)

Genes assigned to this bin (15):
Lj1g0006250, Lj1g0009208, Lj1g0009323, Lj1g0017125, Lj3g0004013, Lj3g0011588, Lj4g0000460, Lj5g0003290, Lj5g0013093, Lj6g0005147, Lj6g0009021, LjContig00081g0004242, LjContig00141g0014015, LjContig00272g0019417, LjContig00272g0021412

MapMan bin: Protein modification > phosphorylation > STE protein kinase superfamily > protein kinase (MAP3K-WNK)
Identifier: 18.4.2.4
Parent bin: Protein modification > phosphorylation > STE protein kinase superfamily
